Acetyl-CoA biosynthesis in Pseudaminobacter soli (ex Li et al. 2025)

Class: Metabolic intermediate biosynthesis. Proteins placed by automatic annotation (unreviewed entries).

Sub-pathway: acetyl-CoA from acetate
Step 1 of 2: acetate kinase (EC 2.7.2.1). Genes: ackA (C7I85_12975, A0A2P7SF34)
  acetate + ATP = acetyl phosphate + ADP [RHEA:11352]
